# Photosynthesis > photophosphorylation > photosystem I > LHC-I complex > component LHCa5

Organism: Digitaria exilis
Source: MapMan bin assignment (PLAZA 5.0)

Genes assigned to this bin (1):
- DexiUA01G0003240

Identifier: 1.1.4.1.5
Parent bin: Photosynthesis > photophosphorylation > photosystem I > LHC-I complex
